Organism: Legionella antarctica. Proteins placed by automatic annotation (unreviewed entries).

Member: anhydro-N-acetylmuramic acid kinase (EC 2.7.1.170). Genes: anmK (TUM19329_17100, A0A6F8T4H5)
  1,6-anhydro-N-acetyl-beta-muramate + ATP + H2O = N-acetyl-D-muramate 6-phosphate + ADP + H(+) [RHEA:24952]

Pathway: 1,6-anhydro-N-acetylmuramate degradation (amino-sugar metabolism) in Legionella antarctica.
